Glycerol degradation via glycerol kinase pathway in Achromobacter animicus

Class: Polyol metabolism. Proteins placed by automatic annotation (unreviewed entries).

Sub-pathway: sn-glycerol 3-phosphate from glycerol
Step 1 of 1: glycerol kinase (EC 2.7.1.30). Genes: glpK (LMG26690_05155, A0A6S7AJA2)
  glycerol + ATP = sn-glycerol 3-phosphate + ADP + H(+) [RHEA:21644]
